FAD biosynthesis in Nostoc edaphicum CCNP1411

Class: Cofactor biosynthesis. Proteins placed by automatic annotation (unreviewed entries).

Sub-pathway: FAD from FMN
Step 1 of 1: FAD synthase (EC 2.7.7.2); riboflavin kinase (EC 2.7.1.26). Genes: HUN01_20455 (A0A7D7LCU2)
  FMN + ATP + H(+) = FAD + diphosphate [RHEA:17237]
  riboflavin + ATP = FMN + ADP + H(+) [RHEA:14357]
